Organism: Carica papaya
Source: MapMan bin assignment (PLAZA 5.0)

Genes assigned to this bin (3):
- Cpa.g.sc232.9
- Cpa.g.sc26.7
- Cpa.g.sc6.348

MapMan bin: Secondary metabolism > terpenoids > mevalonate pathway > 3-hydroxy-3-methylglutaryl-CoA reductase
Identifier: 9.1.1.3
Parent bin: Secondary metabolism > terpenoids > mevalonate pathway
